# Steroid degradation - Mucilaginibacter sabulilitoris
KEGG pathway msab00984
Organism: Mucilaginibacter sabulilitoris (Prokaryotes > Bacteria > Bacteroidota > Mucilaginibacter)
Projected from a reference pathway through KEGG orthologs, so not all of it need apply to this organism.
Class: Metabolism > Xenobiotics biodegradation and metabolism

## Reactions
- Androsta-1,4-diene-3,17-dione => 9alpha-Hydroxyandrosta-1,4-diene-3,17-dione. Androsta-1,4-diene-3,17-dione + 2 Reduced ferredoxin + 2 H+ + Oxygen <=> 9alpha-Hydroxyandrosta-1,4-diene-3,17-dione + 2 Oxidized ferredoxin + H2O (R09860, EC 1.14.15.30). Catalysed by 3-ketosteroid 9alpha-monooxygenase subunit B: SNE25_05505.
- 3-[(3aS,4S,5R,7aS)-5-Hydroxy-7a-methyl-1-oxooctahydro-1H-inden-4-yl]-3-oxopropanoyl-CoA => Acetyl-CoA + (3aS,4S,5R,7aS)-5-Hydroxy-7a-methyl-1-oxooctahydro-1H-indene-4-carboxyl-CoA. 3-[(3aS,4S,5R,7aS)-5-Hydroxy-7a-methyl-1-oxooctahydro-1H-inden-4-yl]-3-oxopropanoyl-CoA + CoA <=> (3aS,4S,5R,7aS)-5-Hydroxy-7a-methyl-1-oxooctahydro-1H-indene-4-carboxyl-CoA + Acetyl-CoA (R13479, EC 2.3.1.16). Catalysed by acetyl-CoA acyltransferase: SNE25_19130.
- 9-Carboxy-6-methyl-3,7-dioxononanoyl-CoA => Acetyl-CoA + 7-Carboxy-4-methyl-5-oxoheptanoyl-CoA. 9-Carboxy-6-methyl-3,7-dioxononanoyl-CoA + CoA <=> 7-Carboxy-4-methyl-5-oxoheptanoyl-CoA + Acetyl-CoA (R13483, EC 2.3.1.16). Catalysed by acetyl-CoA acyltransferase: SNE25_19130.
- 3,24-Dioxocholest-4-en-26-oyl-CoA => Propanoyl-CoA + 3-Oxochol-4-en-24-oyl-CoA. 3,24-Dioxocholest-4-en-26-oyl-CoA + CoA <=> 3-Oxochol-4-en-24-oyl-CoA + Propanoyl-CoA (R13467, EC 2.3.1.16). Catalysed by acetyl-CoA acyltransferase: SNE25_19130.
- 3,22-Dioxochol-4-en-24-oyl-CoA => Acetyl-CoA + 3-Oxopregnene-20-carboxyl-CoA. 3,22-Dioxochol-4-en-24-oyl-CoA + CoA <=> 3-Oxopregnene-20-carboxyl-CoA + Acetyl-CoA (R13471, EC 2.3.1.16). Catalysed by acetyl-CoA acyltransferase: SNE25_19130.
